Organism: Oryza sativa Kitaake
Source: MapMan bin assignment (PLAZA 5.0)

Genes assigned to this bin (1):
- OsKitaake10g026400

MapMan bin: Protein translocation > nucleus > nucleocytoplasmic transport > nuclear pore complex (NPC) > inner ring > scaffold nucleoporin (NUP188)
Identifier: 23.5.1.1.2.2
Parent bin: Protein translocation > nucleus > nucleocytoplasmic transport > nuclear pore complex (NPC) > inner ring
